A KEGG organism pathway
Organism: Vulcanisaeta souniana (Prokaryotes > Archaea > Thermoproteota > Vulcanisaeta)
Genes are placed on KEGG's reference pathway by orthology. The organism may not use every step.
Only part of this genome's gene assignments is listed here.

[Genes]
Vsou_26180: isocitrate dehydrogenase [K00031; EC 1.1.1.42]
Vsou_08090: alkyldihydroxyacetonephosphate synthase [K00803; EC 2.5.1.26]
Vsou_15450: alkyldihydroxyacetonephosphate synthase [K00803; EC 2.5.1.26]
Vsou_22470: mevalonate kinase [K00869; EC 2.7.1.36]
Vsou_16920: AMP-dependent synthetase [K01897; EC 6.2.1.3]
Vsou_19660: superoxide dismutase [K04564; EC 1.15.1.1]

Name of this pathway: Peroxisome - Vulcanisaeta souniana
KEGG pathway vso04146
Class: Cellular Processes > Transport and catabolism
